DTTP biosynthesis in Corynebacterium kutscheri

Class: Pyrimidine metabolism. Proteins placed by automatic annotation (unreviewed entries).

Member: thymidylate synthase (EC 2.1.1.45). Genes: thyA (UL82_08535, A0A0F6TEB2)
  dUMP + (6R)-5,10-methylene-5,6,7,8-tetrahydrofolate = 7,8-dihydrofolate + dTMP [RHEA:12104]
Member: thymidylate synthase (FAD) (EC 2.1.1.148). Genes: thyX (UL82_06315, A0A0F6R264)
  dUMP + (6R)-5,10-methylene-5,6,7,8-tetrahydrofolate + NADPH + H(+) = dTMP + (6S)-5,6,7,8-tetrahydrofolate + NADP(+) [RHEA:29043]
